Pyruvate metabolism in Oleiphilus messinensis ME102
Subsystem of EMBL GEMs Oleiphilus messinensis ME102, a genome-scale metabolic model of Oleiphilus messinensis ME102. It holds 11 reactions and 17 genes.
The model file names no subsystems; reactions are grouped by the subsystem or pathway that their identifiers have in BiGG, VMH, KEGG or MetaCyc, so a group may be only a fragment of its pathway.

1. Acetate kinase, EC 2.7.2.15
   Acetate + ATP ⇌ Acetyl phosphate + ADP  (cytosol)
   Genes: WP_087459496.1 or WP_087462420.1

2. Phosphotransacetylase, EC 2.3.1.8
   Acetyl-CoA + Phosphate ⇌ Acetyl phosphate + CoA  (cytosol)
   Genes: WP_087461524.1

3. Acetyl-CoA synthetase, EC 6.2.1.1
   Acetate + ATP + CoA → Acetyl-CoA + AMP + Diphosphate  (cytosol)
   Genes: WP_087461848.1 or WP_087463181.1

4. Acetaldehyde dehydrogenase (acetylating), EC 1.2.1.10
   Acetaldehyde + CoA + NAD+ ⇌ Acetyl-CoA + H+ + NADH  (cytosol)
   Genes: WP_087462896.1

5. Acetaldehyde dehydrogenase
   Acetyl-CoA + 2 H+ + 2 NADH → CoA + Ethanol + 2 NAD+  (cytosol)
   Genes: WP_087462896.1

6. Alcohol dehydrogenase (ethanol), EC 1.1.1.71
   Ethanol + NAD+ ⇌ Acetaldehyde + H+ + NADH  (cytosol)
   Genes: WP_087459913.1 or WP_087461683.1 or WP_087461785.1 or WP_087461995.1 or WP_087462896.1

7. Aldose reductase (acetol)
   Acetol + H+ + NADPH → (S)-Propane-1,2-diol + NADP+  (cytosol)

8. (S)-Malate:(acceptor) oxidoreductase, EC 1.1.5.4
   FAD + L-Malate → FADH2 + Oxaloacetate  (cytosol)
   Genes: WP_087461667.1

9. Oxaloacetate decarboxylase, EC 4.1.1.3
   H+ + Oxaloacetate → CO2 + Pyruvate  (cytosol)
   Genes: WP_087463817.1 or WP_087463981.1 or (WP_087462475.1 and WP_087462476.1 and WP_087462477.1)

10. D-lactate dehydrogenase, EC 1.1.1.28
   D-Lactate + NAD+ ⇌ H+ + NADH + Pyruvate  (cytosol)
   Genes: WP_087464578.1

11. D-Lactaldehyde NAD+ oxidoreductase (glutathione-formylating)
   Reduced glutathione + D-Lactaldehyde + NAD+ ⇌ H+ + (R)-S-Lactoylglutathione + NADH  (cytosol)
   Genes: WP_087461785.1

Genes: WP_087462896.1, WP_087459496.1, WP_087462420.1, WP_087461848.1, WP_087463181.1, WP_087459913.1, WP_087461683.1, WP_087461785.1, WP_087461995.1, WP_087461667.1, WP_087464578.1, WP_087463817.1, WP_087463981.1, WP_087462475.1, WP_087462476.1, WP_087462477.1, WP_087461524.1